Organism: Tolypocladium capitatum. Proteins placed by automatic annotation (unreviewed entries).

Other members. Genes: TCAP_03936 (A0A2K3QF18), TCAP_00933 (A0A2K3QNQ7), TCAP_00314 (A0A2K3QQF9)

Pathway: protein sumoylation (protein modification) in Tolypocladium capitatum.
